A KEGG organism pathway
Organism: Nitrospira defluvii (Prokaryotes > Bacteria > Nitrospirota > Nitrospira)
Projected from a reference pathway through KEGG orthologs, so not all of it need apply to this organism.

## Reactions
4-Methylbenzyl alcohol => p-Tolualdehyde. 4-Methylbenzyl alcohol + NAD+ <=> p-Tolualdehyde + NADH + H+ (R05282, EC 1.1.1.90). Catalysed by aryl-alcohol dehydrogenase: xylB (NIDE0023).
2-Methylbenzyl alcohol => 2-Methylbenzaldehyde. 2-Methylbenzyl alcohol + NAD+ <=> 2-Methylbenzaldehyde + NADH + H+ (R05348, EC 1.1.1.90). Catalysed by aryl-alcohol dehydrogenase: xylB.
3-Methylbenzyl alcohol => 3-Methylbenzaldehyde. 3-Methylbenzyl alcohol + NAD+ <=> 3-Methylbenzaldehyde + NADH + H+ (R05347, EC 1.1.1.90). Catalysed by aryl-alcohol dehydrogenase: xylB.
4-Methylcatechol => 2-Hydroxy-5-methyl-cis,cis-muconic semialdehyde. 4-Methylcatechol + Oxygen <=> 2-Hydroxy-5-methyl-cis,cis-muconic semialdehyde (R05295, EC 1.13.11.2). Catalysed by catechol 2,3-dioxygenase: NIDE0016.
2,3-Dihydroxytoluene => 2-Hydroxy-6-keto-2,4-heptadienoate. 2,3-Dihydroxytoluene + Oxygen <=> 2-Hydroxy-6-keto-2,4-heptadienoate (R04089, EC 1.13.11.2). Catalysed by catechol 2,3-dioxygenase: NIDE0016.

The pathway described above: Xylene degradation - Nitrospira defluvii
KEGG pathway nde00622
Class: Metabolism > Xenobiotics biodegradation and metabolism
